Organism: Alicyclobacillus tolerans. Proteins placed by automatic annotation (unreviewed entries).

Sub-pathway: malonyl-CoA from acetyl-CoA
Step 1 of 1: biotin carboxylase (EC 6.3.4.14). Genes: SAMN05443507_11322 (A0A1M6S421)
  N(6)-biotinyl-L-lysyl-[protein] + hydrogencarbonate + ATP = N(6)-carboxybiotinyl-L-lysyl-[protein] + ADP + phosphate + H(+) [RHEA:13501]
Step 1 of 1: acetyl-CoA carboxytransferase (EC 2.1.3.15). Genes: accA (SAMN05443507_11833, A0A1M6U1Q2), accD (SAMN05443507_11834, A0A1M6U1U9)
  N(6)-carboxybiotinyl-L-lysyl-[protein] + acetyl-CoA = N(6)-biotinyl-L-lysyl-[protein] + malonyl-CoA [RHEA:54728]

Pathway: malonyl-CoA biosynthesis (lipid metabolism) in Alicyclobacillus tolerans.
